A KEGG organism pathway
Organism: Demequina sp. TMPB413 (Prokaryotes > Bacteria > Actinomycetota > Demequina)
Derived from the reference map by orthology, which does not show that the pathway is active here.

[Reactions]
  Dolichyl phosphate D-mannose + [Protein]-L-serine <=> Dolichyl phosphate + G13027 (R07620, EC 2.4.1.109). Catalysed by dolichyl-phosphate-mannose-protein mannosyltransferase: LGT36_008925.

The pathway described above: Other types of O-glycan biosynthesis - Demequina sp. TMPB413
KEGG pathway dem00514
Class: Metabolism > Glycan biosynthesis and metabolism
